RNA processing > ribonuclease activities
Calamus simplicifolius, MapMan bin assignment (PLAZA 5.0)

Identifier: 16.6
Parent bin: RNA processing
Child terms with annotated genes: RNA processing > ribonuclease activities > endoribonuclease (RNase Z) (3); RNA processing > ribonuclease activities > protein-only ribonuclease (RNase P) (4); RNA processing > ribonuclease activities > RNA-dependent RNase P complex (24)

RNA processing > ribonuclease activities > endoribonuclease (RNase Z) (3):
CALSI_Maker00013123, CALSI_Maker00015442, CALSI_Maker00016478

RNA processing > ribonuclease activities > protein-only ribonuclease (RNase P) (4):
CALSI_Maker00041484, CALSI_Maker00041513, CALSI_Maker00030394, CALSI_Maker00037317

RNA processing > ribonuclease activities > RNA-dependent RNase P complex (24):
CALSI_Maker00005799, CALSI_Maker00016124, CALSI_Maker00016158, CALSI_Maker00017729, CALSI_Maker00018478, CALSI_Maker00021502, CALSI_Maker00021731, CALSI_Maker00021744, CALSI_Maker00024769, CALSI_Maker00024830, CALSI_Maker00026030, CALSI_Maker00031646, CALSI_Maker00031674, CALSI_Maker00036006, CALSI_Maker00036801, CALSI_Maker00036964, CALSI_Maker00038516, CALSI_Maker00039198, CALSI_Maker00040792, CALSI_Maker00042762, CALSI_Maker00043749, CALSI_Maker00043754, CALSI_Maker00046767, CALSI_Maker00048877
